DNA Damage/Telomere Stress Induced Senescence

Organism: Mus musculus
Source: Reactome R-MMU-2559586

Inferred computationally, by protein orthology, from the curated human pathway; names of forms and residue numbers follow that pathway's proteins.

Parent pathway: Cellular Senescence
Contains the pathways:
- Formation of Senescence-Associated Heterochromatin Foci (SAHF)

Evidence (PubMed): 9843217, 2392154, 19528227, 8242751, 9357549, 17694070, 16166375, 8242752, 10669743, 9733515, 2342578, 9733514, 15574587, 15790808, 10037601

Steps, following the curated links (steps without a link are placed after those that make their inputs):

Reaction 1: Telomere shortening during replicative exhaustion
Extended And Processed Telomere End and Associated DNA Binding and Packaging Protein Complex Folded Into Higher Order Structure → Shortened telomere + Shelterin complex + POT1 (Pot1a)
Compartment: nucleoplasm
Where:
  Extended And Processed Telomere End and Associated DNA Binding and Packaging Protein Complex Folded Into Higher Order Structure = complex of Extended And Processed Telomere End Folded Into Higher Order Structure, Nucleosome, 3 Shelterin complex, POT1 (Pot1a)
  Extended And Processed Telomere End Folded Into Higher Order Structure = complex of ligated C-strand Okazaki fragment, Ghost homologue of G-strand Chromosome end with two additional single strand repeats and a subterminal loop - Telomeric
  Nucleosome = complex of 2 Hist1h4a (H4c1), 2 H3f4, 2 Histone H2B, 2 Histone H2A
  Histone H2B = any of Homologues of HIST3H2BB, Hist1h2ba (H2bc1), Hist1h2bh (H2bc9), Homologues of HIST1H2BL, Hist2h2bb (H2bc18), Hist1h2bc (H2bc4), Hist2h2be (H2bc21)
  Homologues of HIST3H2BB = any of Hist3h2bb (H2bc26), Hist3h2ba (H2bc27)
  Homologues of HIST1H2BL = any of Hist1h2bf (H2bc7), Hist1h2bb (H2bc3), Hist1h2bk (H2bc12), Hist1h2bp (H2bc22)
  Histone H2A = any of Homologues of H2AFB1, Homologues of HIST1H2AB, Hist1h2ad (H2ac7), H2ac1, Hist2h2aa1, Hist2h2ac (H2ac20), H2afj (H2aj), H2az2, H2afx (H2ax)
  Homologues of H2AFB1 = any of H2ab1, H2ab3, H2ab2
  Homologues of HIST1H2AB = any of Hist1h2ab (H2ac4), Hist1h2ac (H2ac6), Hist1h2ae (H2ac8), Hist1h2ag (H2ac11), Hist1h2ai (H2ac13), Hist1h2an (H2ac22), Hist1h2ao (H2ac23), Hist1h2ap, Hist1h2af (H2ac10), H2ac12, Hist1h2ak (H2ac15)
  Shelterin complex = complex of TERF1 homodimer, TERF2 homodimer, 2 Terf2ip(1-399), POT1 (Pot1a), TINF2, ACD
  TERF1 homodimer = complex of 2 TERF1
  TERF2 homodimer = complex of 2 TERF2
Evidence (PubMed): 2392154, 2342578, 16166375, 10669743
Leads to: step 2

Reaction 2: MRN complex binds shortened telomeres
Shortened telomere + MRN → Shortened telomere:MRN
Compartment: nucleoplasm
Where:
  MRN = complex of RAD50, NBN, MRE11A
  Shortened telomere:MRN = complex of Shortened telomere, MRN
Evidence (PubMed): 17694070
Leads to: step 3

Reaction 3: MRN complex bound to shortened telomeres recruits ATM
Shortened telomere:MRN + ATM dimer:KAT5 → Shortened telomere:MRN:ATM dimer:KAT5
Compartment: nucleoplasm
Where:
  ATM dimer:KAT5 = complex of Kat5, dimeric ATM kinase
  dimeric ATM kinase = complex of 2 ATM
  Shortened telomere:MRN:ATM dimer:KAT5 = complex of Shortened telomere:MRN, ATM dimer:KAT5
Evidence (PubMed): 17694070, 15790808, 10037601
Leads to: step 4

Reaction 4: KAT5 acetylates ATM at shortened telomeres
2 Ac-CoA + Shortened telomere:MRN:ATM dimer:KAT5 → 2 CoA + Shortened telomere:MRN:Ac-K3016-ATM dimer:KAT5
Compartment: nucleoplasm
Catalyst: Shortened telomere:MRN:ATM dimer:KAT5, acetyltransferase activity (active unit: Kat5) (EC 2.3.1)
Where:
  Ac-CoA = acetyl-CoA(4-)
  CoA = coenzyme A(4-)
  Shortened telomere:MRN:Ac-K3016-ATM dimer:KAT5 = complex of Kat5, Shortened telomere:MRN, Ac-K3016-ATM dimer
  Ac-K3016-ATM dimer = complex of 2 Ac-K3016-ATM
  Ac-K3016-ATM: with N6-acetyl-L-lysine at 3016
Evidence (PubMed): 12393752, 17923702, 16141325, 18438399, 19783983
Leads to: step 5

Reaction 5: MRN bound to shortened telomeres activates ATM
2 ATP + Shortened telomere:MRN:Ac-K3016-ATM dimer:KAT5 → 2 ADP + Shortened telomere:MRN:KAT5:p-S1981,Ac-K3016-ATM + phospho-Atm
Compartment: nucleoplasm
Catalyst: Shortened telomere:MRN:Ac-K3016-ATM dimer:KAT5, protein serine/threonine kinase activity (active unit: Ac-K3016-ATM dimer) (EC 2.7.11.-)
Where:
  Shortened telomere:MRN:KAT5:p-S1981,Ac-K3016-ATM = complex of Kat5, Shortened telomere:MRN, phospho-Atm
  phospho-Atm: with O-phospho-L-serine at 1981, N6-acetyl-L-lysine at 3016
Evidence (PubMed): 17694070, 15790808
Leads to: step 10
Leads on, in another pathway, to: ATM phosphorylates TTC5 (in Regulation of TP53 Activity through Methylation)

Reaction 6: MRN complex binds DNA double strand breaks
DNA double-strand break ends + MRN → DNA DSBs:MRN
Compartment: nucleoplasm
Where:
  DNA DSBs:MRN = complex of DNA double-strand break ends, MRN
Evidence (PubMed): 15369670, 15790808, 15458641
Follows, from another pathway: Association of RAD50:MRE11A complex with NBN (NBS1) via MRE11A interaction (in Sensing of DNA Double Strand Breaks)
Leads to: step 7
Leads on, in another pathway, to: HDR through MMEJ (alt-NHEJ); MRN complex binds RBBP8 (in HDR through MMEJ (alt-NHEJ))

Reaction 7: MRN complex bound to DNA ends recruits ATM
ATM dimer:KAT5 + DNA DSBs:MRN → DNA DSBs:MRN:ATM dimer:KAT5
Compartment: nucleoplasm
Where:
  DNA DSBs:MRN:ATM dimer:KAT5 = complex of Kat5, dimeric ATM kinase, DNA DSBs:MRN
Evidence (PubMed): 17694070, 16141325, 15790808
Leads to: step 8

Reaction 8: KAT5 acetylates ATM at DNA DSBs
2 Ac-CoA + DNA DSBs:MRN:ATM dimer:KAT5 → 2 CoA + DNA DSBs:MRN:Ac-K3016-ATM dimer:KAT5
Compartment: nucleoplasm
Catalyst: DNA DSBs:MRN:ATM dimer:KAT5, acetyltransferase activity (active unit: Kat5) (EC 2.3.1)
Where:
  DNA DSBs:MRN:Ac-K3016-ATM dimer:KAT5 = complex of Kat5, Ac-K3016-ATM dimer, DNA DSBs:MRN
Evidence (PubMed): 17923702, 16141325, 18438399, 19783983
Leads to: step 9

Reaction 9: MRN activates ATM
2 ATP + DNA DSBs:MRN:Ac-K3016-ATM dimer:KAT5 → 2 ADP + DNA DSBs:MRN:p-S1981,Ac-K3016-ATM:KAT5 + phospho-Atm
Compartment: nucleoplasm
Catalyst: DNA DSBs:MRN:Ac-K3016-ATM dimer:KAT5, protein serine/threonine kinase activity (active unit: Ac-K3016-ATM dimer) (EC 2.7.11.-)
Where:
  DNA DSBs:MRN:p-S1981,Ac-K3016-ATM:KAT5 = complex of Kat5, phospho-Atm, DNA DSBs:MRN
Evidence (PubMed): 15510216, 15064416, 17923702, 16858402, 14532133, 12556884, 25240135, 11454856, 15790808
Leads to: step 10
Leads on, in another pathway, to: ATM phosphorylates ZNF420 (in TP53 Regulates Transcription of Genes Involved in Cytochrome C Release); Activated ATM phosphorylates ABL1 (in Recruitment and ATM-mediated phosphorylation of repair and signaling proteins at DNA double strand breaks); Recruitment and ATM-mediated phosphorylation of repair and signaling proteins at DNA double strand breaks; ATM phosphorylates MDM2 (in Stabilization of p53); Phosphorylation of COP1 at Ser-387 by ATM (in Autodegradation of the E3 ubiquitin ligase COP1); ATM phosphorylates PIDD1 (in TP53 Regulates Transcription of Caspase Activators and Caspases); ATM phosphorylates TTC5 (in Regulation of TP53 Activity through Methylation); ATM phosphorylates DYRK2 (in Regulation of TP53 Activity through Phosphorylation); ATM phosphorylates NBN (in Recruitment and ATM-mediated phosphorylation of repair and signaling proteins at DNA double strand breaks)

Reaction 10: ATM phosphorylates TP53 at S15
4 ATP + TP53 Tetramer → 4 ADP + p-S15-TP53 Tetramer
Compartment: nucleoplasm
Catalyst: phospho-Atm, protein serine/threonine kinase activity (EC 2.7.11.-)
Where:
  TP53 Tetramer = complex of 4 TP53 (Trp53)
  p-S15-TP53 Tetramer = complex of 4 p-S15-TP53 (Trp53)
  p-S15-TP53 (Trp53): with O-phospho-L-serine at 15
Evidence (PubMed): 9843217, 9733515, 9733514
Follows, from another pathway: TP53 forms homotetramers (in Regulation of TP53 Expression)
Leads on, in another pathway, to: PLK3 phosphorylates TP53 (in Regulation of TP53 Activity through Phosphorylation); CHEK1 phosphorylates TP53 (in G2/M DNA damage checkpoint); CHEK2 phosphorylates TP53 (in Stabilization of p53)

Reaction 11: Inactivation of Cyclin A:Cdk2 complexes by p27/p21
CCNA:CDK2 + p21,p27 → Cyclin A:Cdk2:p21/p27 complex
Compartment: nucleoplasm
Catalyst: p21,p27, cyclin-dependent protein serine/threonine kinase inhibitor activity
Where:
  CCNA:CDK2 = complex of CDK2, CCNA
  CCNA = any of CCNA1, CCNA2
  p21,p27 = any of CDKN1A, CDKN1B
  Cyclin A:Cdk2:p21/p27 complex = complex of CCNA:CDK2, p21,p27
Evidence (PubMed): 7624798, 8242751, 10323868
Follows, from another pathway: Translocation of p21 to the nucleus (in Cyclin E associated events during G1/S transition); Translocation of p27 to the nucleoplasm (in Cyclin E associated events during G1/S transition); Translocation of Cyclin A:Cdk2 complexes to the nucleus (in Cyclin A:Cdk2-associated events at S phase entry)
Leads on, in another pathway, to: CDKN1A (p21) prevents association of Cyclin A:Cdk2 with Cdh1 (in Senescence-Associated Secretory Phenotype (SASP)); Cyclin E/A:Cdk2-mediated phosphorylation of p27/p21 (in SCF(Skp2)-mediated degradation of p27/p21); Cyclin A:Cdk2 mediated phosphorylation of p27/p21 (in Cyclin A:Cdk2-associated events at S phase entry)

Reaction 12: EP400 binds CDKN1A promoter
EP400 + p-S15-TP53 Tetramer:CDKN1A Gene → EP400:p-S15-TP53 Tetramer:CDKN1A Gene
Compartment: nucleoplasm
Where:
  p-S15-TP53 Tetramer:CDKN1A Gene = complex of p-S15-TP53 Tetramer, Ghost homologue of CDKN1A gene
  EP400:p-S15-TP53 Tetramer:CDKN1A Gene = complex of EP400, p-S15-TP53 Tetramer:CDKN1A Gene
Evidence (PubMed): 15655109

Reaction 13: Inactivation of Cyclin E:Cdk2 complexes by p27/p21
CCNE:CDK2 + p21,p27 → Cyclin E:CDK2:CDKN1A,CDKN1B
Compartment: nucleoplasm
Catalyst: p21,p27, cyclin-dependent protein serine/threonine kinase inhibitor activity
Where:
  CCNE:CDK2 = complex of CDK2, Cyclin E
  Cyclin E = any of CCNE2, CCNE1
  Cyclin E:CDK2:CDKN1A,CDKN1B = complex of CCNE:CDK2, p21,p27
Evidence (PubMed): 8242751, 16600864, 10323868, 16262255
Follows, from another pathway: Translocation of Cyclin E:Cdk2 complex to the nucleus (in Cyclin E associated events during G1/S transition); Translocation of p21 to the nucleus (in Cyclin E associated events during G1/S transition); Translocation of p27 to the nucleoplasm (in Cyclin E associated events during G1/S transition); Dephosphorylation of Cyclin E:Cdk2 complexes by Cdc25A (in Cyclin E associated events during G1/S transition)
Leads on, in another pathway, to: Cyclin E/A:Cdk2-mediated phosphorylation of p27/p21 (in SCF(Skp2)-mediated degradation of p27/p21)

Participating genes (sub-pathways included) (67): Acd, Asf1a, Atm, Cabin1, Ccna1, Ccna2, Ccne1, Ccne2, Cdk2, Cdkn1a, Cdkn1b, Ep400, H1f0, H1f1, H1f3, H1f4, H1f5, H2ab1, H2ab2, H2ab3, H2ac1, H2ac10, H2ac11, H2ac12, H2ac13, H2ac15, H2ac20, H2ac22, H2ac23, H2ac4, H2ac6, H2ac7, H2ac8, H2aj, H2ax, H2az2, H2bc1, H2bc12, H2bc18, H2bc21, H2bc22, H2bc26, H2bc27, H2bc3, H2bc4, H2bc7, H2bc9, H3f4, H4c1, Hira, Hist1h2ap, Hist2h2aa1, Hmga1, Hmga2, Kat5, Lmnb1, Mre11a, Nbn, Pot1a, Rad50, Rb1, Terf1, Terf2, Terf2ip, Tinf2, Trp53, Ubn1